A KEGG organism pathway
Organism: Dyella thiooxydans (Prokaryotes > Bacteria > other Gammaproteobacteria > Dyella)
Projected from a reference pathway through KEGG orthologs, so not all of it need apply to this organism.

## Reactions
  2-Chloroethanol => Chloroacetaldehyde. 2-Chloroethanol + 2 Ferricytochrome c <=> Chloroacetaldehyde + 2 Ferrocytochrome c + 2 H+ (R05285, EC 1.1.2.8). Catalysed by alcohol dehydrogenase (cytochrome c): ATSB10_32210.
  trans-3-Chloro-2-propene-1-ol => trans-3-Chloroallyl aldehyde. trans-3-Chloro-2-propene-1-ol + NAD+ <=> trans-3-Chloroallyl aldehyde + NADH + H+ (R05233, EC 1.1.1.1). Catalysed by S-(hydroxymethyl)glutathione dehydrogenase / alcohol dehydrogenase: ATSB10_32690; alcohol dehydrogenase, propanol-preferring: ATSB10_10310.
  cis-3-Chloro-2-propene-1-ol => cis-3-Chloroallyl aldehyde. cis-3-Chloro-2-propene-1-ol + NAD+ <=> cis-3-Chloroallyl aldehyde + NADH + H+ (R05234, EC 1.1.1.1). Catalysed by S-(hydroxymethyl)glutathione dehydrogenase / alcohol dehydrogenase: ATSB10_32690; alcohol dehydrogenase, propanol-preferring: ATSB10_10310.

Name of this pathway: Chloroalkane and chloroalkene degradation - Dyella thiooxydans
KEGG pathway dtx00625
Class: Metabolism > Xenobiotics biodegradation and metabolism
